Organism: Flavobacterium frigoris PS1. Proteins placed by automatic annotation (unreviewed entries).

Other members. Genes: HJ01_00669 (H7FNJ8)

Pathway: UDP-alpha-D-xylose biosynthesis (nucleotide-sugar biosynthesis) in Flavobacterium frigoris PS1.
